Organism: Corynebacterium phoceense. Proteins placed by automatic annotation (unreviewed entries).

Other members. Genes: EJK80_10130 (A0A540R596)

Pathway: cell wall polysaccharide biosynthesis (cell wall biogenesis) in Corynebacterium phoceense.
